Cytoskeleton organisation > plastid movement > actin stability co-factor (PMIR)
Lactuca sativa, MapMan bin assignment (PLAZA 5.0)

Identifier: 20.5.5
Parent bin: Cytoskeleton organisation > plastid movement

Genes assigned to this bin (2):
- Lsat_1_v5_gn_7_60780
- Lsat_1_v5_gn_7_34780
